L-kynurenine degradation in Trichosporon asahii var. asahii CBS 8904

Class: Amino-acid degradation. Proteins placed by automatic annotation (unreviewed entries).

Sub-pathway: L-alanine and anthranilate from L-kynurenine
Step 1 of 1: kynureninase (EC 3.7.1.3). Genes: BNA5 (A1Q2_02258, K1VS71)
  L-kynurenine + H2O = anthranilate + L-alanine + H(+) [RHEA:16813]
  3-hydroxy-L-kynurenine + H2O = 3-hydroxyanthranilate + L-alanine + H(+) [RHEA:25143]
